Organism: Martelella mediterranea. Proteins placed by automatic annotation (unreviewed entries).

Sub-pathway: protoheme from protoporphyrin-IX
Step 1 of 1: protoporphyrin ferrochelatase (EC 4.98.1.1); coproporphyrin ferrochelatase (EC 4.99.1.9). Genes: hemH (EDC90_1011102, A0A4R3NYJ5)
  heme b + 2 H(+) = protoporphyrin IX + Fe(2+) [RHEA:22584]
  Fe-coproporphyrin III + 2 H(+) = coproporphyrin III + Fe(2+) [RHEA:49572]

Pathway: protoheme biosynthesis (porphyrin-containing compound metabolism) in Martelella mediterranea.
